Pathway: Toluene degradation - Saccharopolyspora erythraea
KEGG pathway sen00623
Organism: Saccharopolyspora erythraea (Prokaryotes > Bacteria > Actinomycetota > Saccharopolyspora)
The steps and any description are KEGG's general ones. This genome's genes are matched to them by orthology.
Class: Metabolism > Xenobiotics biodegradation and metabolism

## Reactions
  Benzaldehyde => Benzoate. Benzaldehyde + NAD+ + H2O <=> Benzoate + NADH + H+ (R01419, EC 1.2.1.28). Catalysed by benzaldehyde dehydrogenase (NAD): mdlD (SACE_3144).
  3-Hydroxybenzaldehyde => 3-Hydroxybenzoate. 3-Hydroxybenzaldehyde + NAD+ + H2O <=> 3-Hydroxybenzoate + NADH + H+ (R07667, EC 1.2.1.28). Catalysed by benzaldehyde dehydrogenase (NAD): mdlD.
  4-Hydroxybenzaldehyde => 4-Hydroxybenzoate. 4-Hydroxybenzaldehyde + NAD+ + H2O <=> 4-Hydroxybenzoate + NADH + H+ (R01293, EC 1.2.1.28). Catalysed by benzaldehyde dehydrogenase (NAD): mdlD.
  4-Methylcatechol => 3-Methyl-cis,cis-hexadienedioate. 4-Methylcatechol + Oxygen <=> 3-Methyl-cis,cis-hexadienedioate (R05299, EC 1.13.11.1). Catalysed by catechol 1,2-dioxygenase: catA1 (SACE_4382).
  3-Methyl-cis,cis-hexadienedioate => 4-Methylmuconolactone. 4-Methylmuconolactone <=> 3-Methyl-cis,cis-hexadienedioate (R05300, EC 5.5.1.1). Catalysed by muconate cycloisomerase: SACE_4412.
  3-Methyl-cis,cis-hexadienedioate <=> 3-Methylmuconolactone (R09229, EC 5.5.1.1). Catalysed by muconate cycloisomerase: SACE_4412.
  3-Chloro-2-methyldienelactone => 3-Chloro-2-methylmaleylacetate. 3-Chloro-2-methyldienelactone + H2O <=> 3-Chloro-2-methylmaleylacetate (R09220, EC 3.1.1.45). Catalysed by carboxymethylenebutenolidase: SACE_4781, SACE_0218, SACE_5348, SACE_4437.
  2-Chloro-5-methyl-cis-dienelactone => 2-Chloro-5-methylmaleylacetate. 2-Chloro-5-methyl-cis-dienelactone + H2O <=> 2-Chloro-5-methylmaleylacetate (R09222, EC 3.1.1.45). Catalysed by carboxymethylenebutenolidase: SACE_4781, SACE_0218, SACE_5348, SACE_4437.
